Organism: Geodermatophilus ruber. Proteins placed by automatic annotation (unreviewed entries).

Sub-pathway: L-alanine and anthranilate from L-kynurenine
Step 1 of 1: kynureninase (EC 3.7.1.3). Genes: kynU (SAMN04488085_105158, A0A1I4E210)
  3-hydroxy-L-kynurenine + H2O = 3-hydroxyanthranilate + L-alanine + H(+) [RHEA:25143]
  L-kynurenine + H2O = anthranilate + L-alanine + H(+) [RHEA:16813]

Pathway: L-kynurenine degradation (amino-acid degradation) in Geodermatophilus ruber.
